Organism: Punica granatum
Source: MapMan bin assignment (PLAZA 5.0)

Genes assigned to this bin (3):
- PGR042G2455
- PGR044G2609
- PGR142G3282

MapMan bin: Protein biosynthesis > ribosome biogenesis > large ribosomal subunit (LSU) > LSU proteome > component RPL18a
Identifier: 17.1.2.1.19
Parent bin: Protein biosynthesis > ribosome biogenesis > large ribosomal subunit (LSU) > LSU proteome
